A KEGG organism pathway
Organism: Plasmodium coatneyi (Eukaryotes > Protists > Alveolates > Apicomplexans)
Projected from a reference pathway through KEGG orthologs, so not all of it need apply to this organism.

Reactions:
D-Glucose 1-phosphate => UDP-glucose. UTP + D-Glucose 1-phosphate <=> Diphosphate + UDP-glucose (R00289, EC 2.7.7.64). Catalysed by UDP-sugar pyrophosphorylase: PCOAH_00029880.
D-Glucuronate 1-phosphate <=> UDP-glucuronate. UTP + D-Glucuronate 1-phosphate <=> Diphosphate + UDP-glucuronate (R01381, EC 2.7.7.64). Catalysed by UDP-sugar pyrophosphorylase: PCOAH_00029880.
D-Ribulose 5-phosphate <=> D-Xylulose 5-phosphate (R01529, EC 5.1.3.1). Catalysed by ribulose-phosphate 3-epimerase: PCOAH_00054980.

This pathway is Pentose and glucuronate interconversions - Plasmodium coatneyi.
KEGG pathway pcot00040
Class: Metabolism > Carbohydrate metabolism
